Organism: Achromobacter insolitus. Proteins placed by automatic annotation (unreviewed entries).

Sub-pathway: phosphatidylglycerol from CDP-diacylglycerol
Step 2 of 2: phosphatidylglycerophosphatase (EC 3.1.3.27). Genes: LMG6000_01256 (A0A6S7EXT7)
  a 1,2-diacyl-sn-glycero-3-phospho-(1'-sn-glycero-3'-phosphate) + H2O = a 1,2-diacyl-sn-glycero-3-phospho-(1'-sn-glycerol) + phosphate [RHEA:33751]

Pathway: phosphatidylglycerol biosynthesis (phospholipid metabolism) in Achromobacter insolitus.
